RNA polymerase in Sulfodiicoccus acidiphilus HS-1

Genome GCF_003967175.1 (Crenarchaeota); 9 of 16 orthologous groups present.

- RpoA, DNA-directed RNA polymerase, alpha subunit/40 kD subunit (COG0202): HS1genome_RS11400 (WP_126451158.1, 262 aa)
- RpoC, DNA-directed RNA polymerase, beta' subunit/160 kD subunit (COG0086): HS1genome_RS00170 (WP_126448984.1, 390 aa)
- RpoF, DNA-directed RNA polymerase, subunit F (COG1460): HS1genome_RS01015 (WP_126449126.1, 107 aa)
- RpoZ, DNA-directed RNA polymerase, subunit K/omega (COG1758): HS1genome_RS05735 (WP_126451340.1, 85 aa)
- RPB5, DNA-directed RNA polymerase, subunit H, RpoH/RPB5 (COG2012): HS1genome_RS00155 (WP_126448983.1, 84 aa)
- RPB7, DNA-directed RNA polymerase, subunit E'/Rpb7 (COG1095): HS1genome_RS01780 (WP_126449253.1, 184 aa)
- RPB9, DNA-directed RNA polymerase, subunit M/Transcription elongation factor TFIIS (COG1594): HS1genome_RS00415 (WP_170166191.1, 101 aa), HS1genome_RS11545 (WP_126451184.1, 109 aa)
- RPB11, DNA-directed RNA polymerase, subunit L/RPAC2 (COG1761): HS1genome_RS11535 (WP_126451182.1, 90 aa)
- RPC10, DNA-directed RNA polymerase, subunit RPC12/RpoP, contains C4-type Zn-finger (COG1996): HS1genome_RS00895 (WP_126449108.1, 48 aa)
Not found in this genome: RpoB (COG0085), RpoD (COG0568), RpoE (COG1595), RpoE (COG3343), RpoEps (COG5503), RpoN (COG1508), FliA (COG1191)
